UDP-alpha-D-glucuronate biosynthesis in Desulfurobacterium indicum

Class: Nucleotide-sugar biosynthesis. Proteins placed by automatic annotation (unreviewed entries).

Sub-pathway: UDP-alpha-D-glucuronate from UDP-alpha-D-glucose
Step 1 of 1: UDP-glucose 6-dehydrogenase (EC 1.1.1.22). Genes: BLW93_00390 (A0A1R1MNT5)
  UDP-alpha-D-glucose + 2 NAD(+) + H2O = UDP-alpha-D-glucuronate + 2 NADH + 3 H(+) [RHEA:23596]
